Organism: Lotus japonicus
Source: MapMan bin assignment (MapMan store resource 543)

Genes assigned to this bin (12):
lotjagi6g1v0314400, lotjagi4g1v0382600, lotjagi1g1v0235400, lotjagi3g1v0449500, lotjagi4g1v0223700, lotjagi4g1v0042000, lotjagi2g1v0101800, lotjagi1g1v0619700, lotjagi3g1v0246800, lotjagi4g1v0150600, lotjagi6g1v0347400, lotjagi1g1v0619600

MapMan bin: RNA biosynthesis > transcriptional regulation > transcriptional co-activator (BET/GTE)
Identifier: 15.5.52
Parent bin: RNA biosynthesis > transcriptional regulation
